Organism: Escherichia coli (strain UTI89 / UPEC)
Category: Metabolite Pathway / Metabolic
Propagated by homology from SMP0000912

## Compounds and other labels in the diagram
6-Phosphogluconic acid; 6-Phosphonoglucono-D-lactone; Carbon dioxide; Chorismate; D-Erythrose 4-phosphate; D-Glyceraldehyde 3-phosphate; D-Ribose 5-phosphate; D-Ribulose 5-phosphate; D-Sedoheptulose 7-phosphate; Hydrogen Ion; NADP; NADPH; Water; Xylulose 5-phosphate; β-D-Fructose 6-phosphate; β-D-Glucose 6-phosphate

Pathway: Pentose Phosphate Pathway (SMP0507040)